Target: RRAS
Organism: Homo sapiens
Evidence: text mining, prediction, high-throughput screens or automatic expansion of pathway diagrams; not curated as such by hand
Identifier: P10301
Protein name: Ras-related protein R-Ras

Text-mined or predicted regulation:
- INSR (Insulin receptor) acts on RRAS [NetworKIN; PMID 17570479]
- Transcription factors without a cited paper, each regulates transcription of RRAS: EGR1, ESR1, ETS1, FOXA1, MITF, PRDM14, ZNF263 [PAZAR, DoRothEA confidence D]; MYC [RegNetwork, TRED, DoRothEA confidence D]
- Phosphorylation at Tyr66 by INSR [KEA; PMID 17570479]